Bile acid metabolism in Bacteroides plebeius M12 DSM 17135
Subsystem of AGORA2 Bacteroides plebeius M12 DSM 17135, a genome-scale metabolic model of Bacteroides plebeius M12 DSM 17135, version 2.01. It holds 3 reactions.

1. Glycochenodeoxycholate hydrolysis by bile salt hydrolase (EC 3.5.1.24), periplasmatic (GCDCHOLBHSepp)
   glycochenodeoxycholate + H2O => chenodeoxycholate + Glycine + H+  (periplasm)

2. Taurochenodeoxycholate hydrolysis by bile salt hydrolase (EC 3.5.1.24, EC 3.5.1.74), periplasmatic (TCDCHOLBHSepp)
   H2O + taurochenodeoxycholate => chenodeoxycholate + H+ + Taurine  (periplasm)

3. Taurocholate hydrolysis by bile salt hydrolase (EC 3.5.1.24), periplasmatic (TCHOLBHSepp)
   H2O + taurocholate => Cholate + H+ + Taurine  (periplasm)